Taurine biosynthesis in Geospiza fortis

Class: Organosulfur biosynthesis. Proteins placed by automatic annotation (unreviewed entries).

Sub-pathway: hypotaurine from L-cysteine
Step 1 of 2: cysteine dioxygenase (EC 1.13.11.20). Genes: CDO1 (A0A8N5I4J1)
  L-cysteine + O2 = 3-sulfino-L-alanine + H(+) [RHEA:20441]
